Organism: Sequoiadendron giganteum
Source: MapMan bin assignment (PLAZA 5.0)

Component VPS32/SNF7 (4):
SEGI_04292, SEGI_05800, SEGI_13895, SEGI_39063

Component VPS2/CHMP2 (3):
SEGI_10808 SEGI_27634 SEGI_29805

Component VPS24 (1):
SEGI_32844

Associated component VPS46/CHMP1 (2):
SEGI_00184, SEGI_14657

Associated component VPS60 (2):
SEGI_13785, SEGI_00437

Associated component FREE1 (1):
SEGI_01879

MapMan bin: Vesicle trafficking > endocytic trafficking > ESCRT-mediated sorting > ESCRT-III complex
Identifier: 22.4.1.3
Parent bin: Vesicle trafficking > endocytic trafficking > ESCRT-mediated sorting
Child terms with annotated genes: Vesicle trafficking > endocytic trafficking > ESCRT-mediated sorting > ESCRT-III complex > component VPS32/SNF7 (4); Vesicle trafficking > endocytic trafficking > ESCRT-mediated sorting > ESCRT-III complex > component VPS2/CHMP2 (3); Vesicle trafficking > endocytic trafficking > ESCRT-mediated sorting > ESCRT-III complex > component VPS24 (1); Vesicle trafficking > endocytic trafficking > ESCRT-mediated sorting > ESCRT-III complex > associated component VPS46/CHMP1 (2); Vesicle trafficking > endocytic trafficking > ESCRT-mediated sorting > ESCRT-III complex > associated component VPS60 (2); Vesicle trafficking > endocytic trafficking > ESCRT-mediated sorting > ESCRT-III complex > associated component FREE1 (1)
